XMP biosynthesis via de novo pathway in Sporosarcina newyorkensis

Class: Purine metabolism. Proteins placed by automatic annotation (unreviewed entries).

Sub-pathway: XMP from IMP
Step 1 of 1: IMP dehydrogenase (EC 1.1.1.205). Genes: guaB (SAMN04244570_0420, A0A1T4Z160)
  IMP + NAD(+) + H2O = XMP + NADH + H(+) [RHEA:11708]
